Tetrahydrofolate interconversion in Modestobacter muralis

Class: One-carbon metabolism. Proteins placed by automatic annotation (unreviewed entries).

Member: glycine hydroxymethyltransferase (EC 2.1.2.1). Genes: glyA (GCU67_16280, A0A6P0EVK6), glyA (GCU67_05275, A0A6P0H8C9)
  (6R)-5,10-methylene-5,6,7,8-tetrahydrofolate + glycine + H2O = (6S)-5,6,7,8-tetrahydrofolate + L-serine [RHEA:15481]
Member: methylenetetrahydrofolate reductase (NADH) (EC 1.5.1.54); methylenetetrahydrofolate reductase [NAD(P)H] (EC 1.5.1.20). Genes: metF (GCU67_07565, A0A6P0EQZ4), GCU67_02380 (A0A6P0H245)
  (6S)-5-methyl-5,6,7,8-tetrahydrofolate + NAD(+) = (6R)-5,10-methylene-5,6,7,8-tetrahydrofolate + NADH + H(+) [RHEA:19821]
Member: methylenetetrahydrofolate dehydrogenase (NADP(+)) (EC 1.5.1.5); methenyltetrahydrofolate cyclohydrolase (EC 3.5.4.9). Genes: folD (GCU67_02375, A0A6P0H2W4), folD (GCU67_17735, A0A6P0HD35)
  (6R)-5,10-methylene-5,6,7,8-tetrahydrofolate + NADP(+) = (6R)-5,10-methenyltetrahydrofolate + NADPH [RHEA:22812]
  (6R)-5,10-methenyltetrahydrofolate + H2O = (6R)-10-formyltetrahydrofolate + H(+) [RHEA:23700]
